Arginine biosynthesis - Acinetobacter nosocomialis
KEGG pathway ano00220
Organism: Acinetobacter nosocomialis (Prokaryotes > Bacteria > other Gammaproteobacteria > Acinetobacter)
Projected from a reference pathway through KEGG orthologs, so not all of it need apply to this organism.
Class: Metabolism > Amino acid metabolism

Ornithine biosynthesis, glutamate => ornithine (module M00028, complete in this genome):
(1) L-Glutamate => N-Acetyl-L-glutamate. Acetyl-CoA + L-Glutamate <=> CoA + N-Acetyl-L-glutamate (R00259, EC 2.3.1.1). Catalysed by glutamate N-acetyltransferase / amino-acid N-acetyltransferase: argJ (RR32_14765); amino-acid N-acetyltransferase: RR32_17890.
(2) N-Acetyl-L-glutamate => N-Acetyl-L-glutamate 5-phosphate. ATP + N-Acetyl-L-glutamate <=> ADP + N-Acetyl-L-glutamate 5-phosphate (R02649, EC 2.7.2.8). Catalysed by acetylglutamate kinase: RR32_13770.
(3) N-Acetyl-L-glutamate 5-phosphate => N-Acetyl-L-glutamate 5-semialdehyde. N-Acetyl-L-glutamate 5-semialdehyde + Orthophosphate + NADP+ <=> N-Acetyl-L-glutamate 5-phosphate + NADPH + H+ (R03443, EC 1.2.1.38). Catalysed by N-acetyl-gamma-glutamyl-phosphate reductase: RR32_08295.
(4) N-Acetyl-L-glutamate 5-semialdehyde => N-Acetylornithine. N-Acetylornithine + 2-Oxoglutarate <=> N-Acetyl-L-glutamate 5-semialdehyde + L-Glutamate (R02283, EC 2.6.1.11). Catalysed by acetylornithine/N-succinyldiaminopimelate aminotransferase: RR32_08160.
(5) N-Acetylornithine <=> L-Ornithine. N-Acetylornithine + L-Glutamate <=> L-Ornithine + N-Acetyl-L-glutamate (R02282, EC 2.3.1.35). Catalysed by glutamate N-acetyltransferase / amino-acid N-acetyltransferase: argJ.

Arginine biosynthesis, ornithine => arginine (module M00844, complete in this genome):
(1) Carbamoyl phosphate + L-Ornithine => L-Citrulline. Carbamoyl phosphate + L-Ornithine <=> Orthophosphate + L-Citrulline (R01398, EC 2.1.3.3). Catalysed by ornithine carbamoyltransferase: RR32_07915.
(2) L-Citrulline + L-Aspartate => N-(L-Arginino)succinate. ATP + L-Citrulline + L-Aspartate <=> AMP + Diphosphate + N-(L-Arginino)succinate (R01954, EC 6.3.4.5). Catalysed by argininosuccinate synthase: RR32_12765.
(3) N-(L-Arginino)succinate => L-Arginine + Fumarate. N-(L-Arginino)succinate <=> Fumarate + L-Arginine (R01086, EC 4.3.2.1). Catalysed by argininosuccinate lyase: RR32_16770.

Ornithine-ammonia cycle (module M00978, partly present):
(1) Ammonia => L-Glutamine. ATP + L-Glutamate + Ammonia <=> ADP + Orthophosphate + L-Glutamine (R00253, EC 6.3.1.2). Catalysed by glutamine synthetase: glnA (RR32_05655).
(2) L-Glutamine => Carbamoyl phosphate. 2 ATP + L-Glutamine + HCO3- + H2O <=> 2 ADP + Orthophosphate + L-Glutamate + Carbamoyl phosphate (R00575, EC 6.3.5.5). Catalysed by carbamoyl-phosphate synthase large subunit: carB (RR32_04065); carbamoyl-phosphate synthase small subunit: RR32_04070.
(3) Carbamoyl phosphate => L-Citrulline. Reaction R01398 (RR32_07915), as in step 1 of module M00844.
(4) L-Citrulline => N-(L-Arginino)succinate. Reaction R01954 (RR32_12765), as in step 2 of module M00844.
(5) N-(L-Arginino)succinate => L-Arginine. Reaction R01086 (RR32_16770), as in step 3 of module M00844.
(6) L-Arginine => CO2 + Ammonia. Reaction R13308. No gene is listed for this step.

Further reactions:
L-Glutamate <=> Ammonia. L-Glutamate + NAD+ + H2O <=> 2-Oxoglutarate + Ammonia + NADH + H+ (R00243, EC 1.4.1.3). Catalysed by glutamate dehydrogenase (NAD(P)+): RR32_01910.
L-Glutamate <=> Ammonia. L-Glutamate + NADP+ + H2O <=> 2-Oxoglutarate + Ammonia + NADPH + H+ (R00248, EC 1.4.1.3, 1.4.1.4). Catalysed by glutamate dehydrogenase (NAD(P)+): RR32_01910; glutamate dehydrogenase (NADP+): RR32_13020.
L-Glutamine => Ammonia. L-Glutamine + H2O <=> L-Glutamate + Ammonia (R00256, EC 3.5.1.2, 3.5.1.38, 6.3.5.5). Catalysed by glutaminase: RR32_13325; carbamoyl-phosphate synthase large subunit: carB; carbamoyl-phosphate synthase small subunit: RR32_04070; glutamin-(asparagin-)ase: RR32_10605.
Urea <=> Urea-1-carboxylate. ATP + Urea + HCO3- <=> ADP + Orthophosphate + Urea-1-carboxylate (R00774, EC 6.3.4.6). Catalysed by urea/guanidine carboxylase: RR32_11640.
Urea-1-carboxylate => CO2. Urea-1-carboxylate + H2O <=> 2 CO2 + 2 Ammonia (R00005, EC 3.5.1.54). Catalysed by allophanate hydrolase: RR32_11610.
Urea => Ammonia + HCO3-. Urea + 2 H2O <=> HCO3- + 2 Ammonia (R13420, EC 3.5.1.5). Catalysed by urease subunit alpha: ureC (RR32_13090); urease subunit beta: RR32_13095; urease subunit gamma: ureA (RR32_13100).
2-Oxoglutarate => L-Glutamate. L-Alanine + 2-Oxoglutarate <=> Pyruvate + L-Glutamate (R00258, EC 2.6.1.2). Catalysed by alanine-synthesizing transaminase: RR32_10595.
2-Oxoglutarate => L-Glutamate. L-Aspartate + 2-Oxoglutarate <=> Oxaloacetate + L-Glutamate (R00355, EC 2.6.1.1). Catalysed by aspartate aminotransferase: RR32_05085.

Compounds on the reference map, across all species:
CO2; Ammonia; L-Glutamate; 2-Oxoglutarate; L-Aspartate; L-Arginine; L-Glutamine; L-Ornithine; Urea; Fumarate; Carbamoyl phosphate; L-Citrulline; N-Acetylornithine; N-Acetyl-L-glutamate; Urea-1-carboxylate; N-Acetyl-L-glutamate 5-semialdehyde; N-(L-Arginino)succinate; N-Acetyl-L-glutamate 5-phosphate; N-Acetyl-L-citrulline; LysW-L-glutamate; LysW-L-glutamyl 5-phosphate; LysW-L-glutamate 5-semialdehyde; LysW-L-ornithine

Modules complete in this genome:
Ornithine biosynthesis, glutamate => ornithine (M00028)
Arginine biosynthesis, ornithine => arginine (M00844)

Related pathways:
Citrate cycle (TCA cycle); Pyrimidine metabolism; Alanine, aspartate and glutamate metabolism; Arginine and proline metabolism; D-Amino acid metabolism; Nitrogen metabolism
